Organism: Panicum virgatum
Source: PlantRegMap

Genes with the motif in their promoter (474):
Pavir.1KG008100, Pavir.1KG019200, Pavir.1KG022600, Pavir.1KG028000, Pavir.1KG166700, Pavir.1KG207600, Pavir.1KG215400, Pavir.1KG226600, Pavir.1KG297700, Pavir.1KG305900, Pavir.1KG370500, Pavir.1KG450900, Pavir.1KG481300, Pavir.1KG481900, Pavir.1KG483300, Pavir.1KG524000, Pavir.1NG036200, Pavir.1NG037800, Pavir.1NG059900, Pavir.1NG070400, Pavir.1NG078900, Pavir.1NG086000, Pavir.1NG140100, Pavir.1NG165400, Pavir.1NG208100,
Pavir.1NG226300, Pavir.1NG227000, Pavir.1NG239500, Pavir.1NG239600, Pavir.1NG244900, Pavir.1NG264000, Pavir.1NG282700, Pavir.1NG296600, Pavir.1NG303400, Pavir.1NG400200, Pavir.1NG428700, Pavir.1NG428800, Pavir.1NG433600, Pavir.1NG509500, Pavir.2KG020600, Pavir.2KG032700, Pavir.2KG057900, Pavir.2KG067600, Pavir.2KG094500, Pavir.2KG106000, Pavir.2KG145200, Pavir.2KG147200, Pavir.2KG162000, Pavir.2KG169900, Pavir.2KG191400,
Pavir.2KG201000, Pavir.2KG215100, Pavir.2KG262200, Pavir.2KG274300, Pavir.2KG287900, Pavir.2KG292500, Pavir.2KG377000, Pavir.2KG423700, Pavir.2KG455200, Pavir.2KG459900, Pavir.2KG476500, Pavir.2KG490800, Pavir.2KG492600, Pavir.2KG507700, Pavir.2KG570800, Pavir.2KG574600, Pavir.2KG591900, Pavir.2NG027400, Pavir.2NG035300, Pavir.2NG047900, Pavir.2NG052600, Pavir.2NG056700, Pavir.2NG065300, Pavir.2NG115100, Pavir.2NG123100,
Pavir.2NG149700, Pavir.2NG181300, Pavir.2NG189400, Pavir.2NG217500, Pavir.2NG226000, Pavir.2NG238300, Pavir.2NG253800, Pavir.2NG270300, Pavir.2NG279700, Pavir.2NG290000, Pavir.2NG294300, Pavir.2NG331300, Pavir.2NG352700, Pavir.2NG377500, Pavir.2NG387900, Pavir.2NG405500, Pavir.2NG408700, Pavir.2NG413500, Pavir.2NG450500, Pavir.2NG469300, Pavir.2NG515700, Pavir.2NG526900, Pavir.2NG533600, Pavir.2NG535300, Pavir.2NG563800,
Pavir.2NG566700, Pavir.3KG000200, Pavir.3KG059700, Pavir.3KG066500, Pavir.3KG081800, Pavir.3KG087900, Pavir.3KG110800, Pavir.3KG150400, Pavir.3KG150800, Pavir.3KG169800, Pavir.3KG174100, Pavir.3KG176500, Pavir.3KG194100, Pavir.3KG202200, Pavir.3KG221600, Pavir.3KG246600, Pavir.3KG259000, Pavir.3KG278300, Pavir.3KG281700, Pavir.3KG297000, Pavir.3KG315200, Pavir.3KG319200, Pavir.3KG322300, Pavir.3KG335100, Pavir.3KG421000,
Pavir.3KG482200, Pavir.3KG498400, Pavir.3KG537700, Pavir.3KG537800, Pavir.3NG002000, Pavir.3NG032400, Pavir.3NG038400, Pavir.3NG042500, Pavir.3NG053900, Pavir.3NG055500, Pavir.3NG062900, Pavir.3NG067300, Pavir.3NG135800, Pavir.3NG183600, Pavir.3NG220400, Pavir.3NG246200, Pavir.3NG262100, Pavir.3NG265300, Pavir.3NG267200, Pavir.3NG273700, Pavir.3NG279200, Pavir.3NG280100, Pavir.3NG293100, Pavir.4KG014100, Pavir.4KG035400,
Pavir.4KG035500, Pavir.4KG035700, Pavir.4KG069300, Pavir.4KG087900, Pavir.4KG092900, Pavir.4KG102600, Pavir.4KG103600, Pavir.4KG104300, Pavir.4KG121500, Pavir.4KG161700, Pavir.4KG166000, Pavir.4KG175800, Pavir.4KG178400, Pavir.4KG192200, Pavir.4KG217900, Pavir.4KG283300, Pavir.4KG289900, Pavir.4KG292700, Pavir.4KG292800, Pavir.4KG292900, Pavir.4KG294900, Pavir.4KG298600, Pavir.4KG316000, Pavir.4KG320100, Pavir.4KG334000,
Pavir.4KG351400, Pavir.4KG394400, Pavir.4NG049200, Pavir.4NG052200, Pavir.4NG074700, Pavir.4NG092300, Pavir.4NG103700, Pavir.4NG111100, Pavir.4NG143500, Pavir.4NG166500, Pavir.4NG189300, Pavir.4NG194600, Pavir.4NG206500, Pavir.4NG220300, Pavir.4NG240500, Pavir.4NG241100, Pavir.4NG246000, Pavir.4NG288200, Pavir.4NG295700, Pavir.4NG320900, Pavir.4NG346300, Pavir.5KG022200, Pavir.5KG032600, Pavir.5KG034000, Pavir.5KG041100,
Pavir.5KG055900, Pavir.5KG056600, Pavir.5KG076700, Pavir.5KG117100, Pavir.5KG120800, Pavir.5KG161000, Pavir.5KG170700, Pavir.5KG210300, Pavir.5KG224500, Pavir.5KG231100, Pavir.5KG259500, Pavir.5KG288800, Pavir.5KG308300, Pavir.5KG315500, Pavir.5KG315600, Pavir.5KG343400, Pavir.5KG345700, Pavir.5KG354400, Pavir.5KG359400, Pavir.5KG411700, Pavir.5KG417500, Pavir.5KG580400, Pavir.5KG601500, Pavir.5KG643800, Pavir.5KG686600,
Pavir.5KG692300, Pavir.5KG742400, Pavir.5KG746900, Pavir.5NG029900, Pavir.5NG031600, Pavir.5NG032900, Pavir.5NG179100, Pavir.5NG197900, Pavir.5NG213300, Pavir.5NG238600, Pavir.5NG246000, Pavir.5NG251500, Pavir.5NG269200, Pavir.5NG280800, Pavir.5NG289200, Pavir.5NG304900, Pavir.5NG305000, Pavir.5NG424000, Pavir.5NG428200, Pavir.5NG436900, Pavir.5NG447200, Pavir.5NG467600, Pavir.5NG472800, Pavir.5NG473100, Pavir.5NG519900,
Pavir.5NG544500, Pavir.5NG546400, Pavir.5NG562100, Pavir.5NG577200, Pavir.5NG586200, Pavir.5NG608500, Pavir.6KG012300, Pavir.6KG043800, Pavir.6KG070700, Pavir.6KG115100, Pavir.6KG121400, Pavir.6KG121500, Pavir.6KG151400, Pavir.6KG186900, Pavir.6KG189600, Pavir.6KG199900, Pavir.6KG200500, Pavir.6KG225300, Pavir.6KG225400, Pavir.6KG235400, Pavir.6KG236700, Pavir.6KG238900, Pavir.6KG240800, Pavir.6KG248700, Pavir.6KG259800,
Pavir.6KG259900, Pavir.6KG286800, Pavir.6KG290700, Pavir.6KG323800, Pavir.6KG330400, Pavir.6KG344500, Pavir.6KG355300, Pavir.6KG366900, Pavir.6KG371500, Pavir.6KG411900, Pavir.6NG047000, Pavir.6NG047100, Pavir.6NG069500, Pavir.6NG080300, Pavir.6NG194100, Pavir.6NG240700, Pavir.6NG337000, Pavir.6NG337800, Pavir.6NG343500, Pavir.6NG369700, Pavir.7KG012400, Pavir.7KG012700, Pavir.7KG020800, Pavir.7KG028300, Pavir.7KG067600,
Pavir.7KG132500, Pavir.7KG133900, Pavir.7KG135400, Pavir.7KG140400, Pavir.7KG193200, Pavir.7KG243600, Pavir.7KG258400, Pavir.7KG267400, Pavir.7KG272700, Pavir.7KG275900, Pavir.7KG282500, Pavir.7KG293600, Pavir.7KG294800, Pavir.7KG301100, Pavir.7KG340700, Pavir.7KG400600, Pavir.7KG402100, Pavir.7KG402800, Pavir.7NG002700, Pavir.7NG040500, Pavir.7NG067300, Pavir.7NG074100, Pavir.7NG113500, Pavir.7NG113600, Pavir.7NG132400,
Pavir.7NG136000, Pavir.7NG143000, Pavir.7NG145000, Pavir.7NG157200, Pavir.7NG180400, Pavir.7NG217900, Pavir.7NG225800, Pavir.7NG253800, Pavir.7NG263000, Pavir.7NG287900, Pavir.7NG297000, Pavir.7NG300100, Pavir.7NG302000, Pavir.7NG319400, Pavir.7NG394500, Pavir.8KG000900, Pavir.8KG014700, Pavir.8KG018000, Pavir.8KG044300, Pavir.8KG047700, Pavir.8KG092400, Pavir.8KG094000, Pavir.8KG094800, Pavir.8KG119800, Pavir.8KG124400,
Pavir.8KG129400, Pavir.8KG155300, Pavir.8KG189800, Pavir.8KG235500, Pavir.8KG242800, Pavir.8KG274300, Pavir.8KG286400, Pavir.8KG314000, Pavir.8KG326300, Pavir.8KG339700, Pavir.8KG341700, Pavir.8KG346800, Pavir.8KG354400, Pavir.8KG365300, Pavir.8KG394000, Pavir.8NG014900, Pavir.8NG042700, Pavir.8NG102100, Pavir.8NG173900, Pavir.8NG213900, Pavir.8NG231000, Pavir.8NG235800, Pavir.8NG281100, Pavir.8NG311300, Pavir.8NG311900,
Pavir.8NG329900, Pavir.8NG355200, Pavir.9KG002300, Pavir.9KG136700, Pavir.9KG149000, Pavir.9KG178300, Pavir.9KG196500, Pavir.9KG202600, Pavir.9KG210200, Pavir.9KG216800, Pavir.9KG226800, Pavir.9KG230100, Pavir.9KG259900, Pavir.9KG267600, Pavir.9KG279300, Pavir.9KG300900, Pavir.9KG306500, Pavir.9KG307700, Pavir.9KG336900, Pavir.9KG350700, Pavir.9KG430900, Pavir.9KG441900, Pavir.9KG466300, Pavir.9KG488800, Pavir.9KG522100,
Pavir.9KG542100, Pavir.9KG571500, Pavir.9KG601700, Pavir.9KG644400, Pavir.9NG008300, Pavir.9NG015000, Pavir.9NG073900, Pavir.9NG111900, Pavir.9NG118500, Pavir.9NG134000, Pavir.9NG135000, Pavir.9NG177600, Pavir.9NG228500, Pavir.9NG248500, Pavir.9NG255600, Pavir.9NG308200, Pavir.9NG376200, Pavir.9NG388300, Pavir.9NG406200, Pavir.9NG421000, Pavir.9NG441400, Pavir.9NG446700, Pavir.9NG512300, Pavir.9NG524200, Pavir.9NG567800,
Pavir.9NG569300, Pavir.9NG574800, Pavir.9NG663000, Pavir.9NG677200, Pavir.9NG736600, Pavir.9NG796600, Pavir.9NG820400, Pavir.9NG833400, Pavir.9NG833800, Pavir.9NG833900, Pavir.9NG850900, Pavir.J006500, Pavir.J086400, Pavir.J086500, Pavir.J089600, Pavir.J121700, Pavir.J141400, Pavir.J166100, Pavir.J180900, Pavir.J245600, Pavir.J253400, Pavir.J266900, Pavir.J278300, Pavir.J292700, Pavir.J310600,
Pavir.J344200, Pavir.J347300, Pavir.J347900, Pavir.J354900, Pavir.J363800, Pavir.J395400, Pavir.J490900, Pavir.J502000, Pavir.J516800, Pavir.J545800, Pavir.J566400, Pavir.J592600, Pavir.J603700, Pavir.J608100, Pavir.J647400, Pavir.J666400, Pavir.J667800, Pavir.J678400, Pavir.J678600, Pavir.J688500, Pavir.J721300, Pavir.J739900, Pavir.J754500, Pavir.J758200

Regulon: Pavir.3KG305900 targets
